Squalene and cholesterol synthesis in Virgibacillus massiliensis MGYG HGUT 01470
Subsystem of AGORA2 Virgibacillus massiliensis MGYG HGUT 01470, a genome-scale metabolic model of Virgibacillus massiliensis MGYG HGUT 01470, version 2.01. It holds 5 reactions and 6 genes.

- CoA + H+ + Hydroxymethylglutaryl-CoA <-> Acetoacetyl-CoA + Acetyl-CoA + H2O in the cytosol. Hydroxymethylglutaryl CoA synthase (EC 2.3.3.10), encoded by Virgibacillus_massiliensis_MGYG_HGUT_01470__.RAST.CDS.2816.
- ATP + (R)-mevalonate -> (R)-5-phosphonatomevalonate(3-) + ADP + H+ in the cytosol. Mevalonate Kinase (ATP) Cytosol, encoded by Virgibacillus_massiliensis_MGYG_HGUT_01470__.RAST.CDS.3690.
- (R)-5-phosphonatomevalonate(3-) + ATP -> (R)-5-Diphosphomevalonate + ADP in the cytosol. Phosphomevalonate Kinase, Cytosol, encoded by Virgibacillus_massiliensis_MGYG_HGUT_01470__.RAST.CDS.3688.
- (R)-5-Diphosphomevalonate + ATP -> ADP + CO2 + Isopentenyl diphosphate + phosphate in the cytosol. Diphosphomevalonate Decarboxylase, Cytosol, encoded by Virgibacillus_massiliensis_MGYG_HGUT_01470__.RAST.CDS.3689.
- Isopentenyl diphosphate <-> Dimethylallyl diphosphate in the cytosol. Isopentenyl-Diphosphate D-Isomerase (EC 5.3.3.2), encoded by Virgibacillus_massiliensis_MGYG_HGUT_01470__.RAST.CDS.3115 or Virgibacillus_massiliensis_MGYG_HGUT_01470__.RAST.CDS.3359.